Organism: Mycolicibacterium chlorophenolicum. Proteins placed by automatic annotation (unreviewed entries).

Sub-pathway: pyridoxal 5'-phosphate from pyridoxine 5'-phosphate
Step 1 of 1: pyridoxal 5'-phosphate synthase (EC 1.4.3.5). Genes: pdxH (MCHLDSM_07016, A0A0J6VE01)
  pyridoxine 5'-phosphate + O2 = pyridoxal 5'-phosphate + H2O2 [RHEA:15149]
  pyridoxamine 5'-phosphate + O2 + H2O = pyridoxal 5'-phosphate + H2O2 + NH4(+) [RHEA:15817]

Pathway: pyridoxal 5'-phosphate salvage (cofactor metabolism) in Mycolicibacterium chlorophenolicum.
